# Protein biosynthesis > ribosome biogenesis > small ribosomal subunit (SSU) > SSU processome > pre-40S ribosomal subunit nuclear assembly > UtpA module > assembly factor (UTP4/PCN)

Organism: Arabidopsis thaliana
Source: MapMan bin assignment (PLAZA 5.0)

Genes assigned to this bin (2):
- AT1G27470 (transducin family protein / WD-40 repeat family protein)
- PCN (Transducin family protein / WD-40 repeat family protein)

Identifier: 17.1.3.2.1.2.1
Parent bin: Protein biosynthesis > ribosome biogenesis > small ribosomal subunit (SSU) > SSU processome > pre-40S ribosomal subunit nuclear assembly > UtpA module
